# Nutrient uptake > nitrogen assimilation > nitrate assimilation > nitrite reductase

Organism: Musa acuminata
Source: MapMan bin assignment (PLAZA 5.0)

Genes assigned to this bin (1):
- Ma09_g14720

Identifier: 25.1.3.2
Parent bin: Nutrient uptake > nitrogen assimilation > nitrate assimilation
